A KEGG organism pathway
Organism: Lutibacter profundi (Prokaryotes > Bacteria > Bacteroidota > Lutibacter)
The steps and any description are KEGG's general ones. This genome's genes are matched to them by orthology.

## Reaction sequence 1
1) L-Ornithine <=> L-Glutamate 5-semialdehyde. L-Ornithine + 2-Oxoglutarate <=> L-Glutamate 5-semialdehyde + L-Glutamate (R00667, EC 2.6.1.13). Catalysed by ornithine--oxo-acid transaminase: rocD (Lupro_03310).
2) L-Glutamate 5-semialdehyde <=> (S)-1-Pyrroline-5-carboxylate. L-Glutamate 5-semialdehyde <=> (S)-1-Pyrroline-5-carboxylate + H2O (R03314). Non-enzymatic.
3) (S)-1-Pyrroline-5-carboxylate <=> L-Proline. L-Proline + NAD+ <=> (S)-1-Pyrroline-5-carboxylate + NADH + H+ (R01248, EC 1.5.1.2). Catalysed by pyrroline-5-carboxylate reductase: Lupro_10880. Alternatively: L-Proline + NADP+ <=> (S)-1-Pyrroline-5-carboxylate + NADPH + H+ (R01251, EC 1.5.1.2). Catalysed by pyrroline-5-carboxylate reductase: Lupro_10880.
4) L-Proline => (S)-1-Pyrroline-5-carboxylate. L-Proline + Quinone <=> (S)-1-Pyrroline-5-carboxylate + Hydroquinone (R01253, EC 1.5.5.2). Catalysed by proline dehydrogenase: Lupro_01025.

## Reaction sequence 2
1) L-Glutamate => L-Glutamyl 5-phosphate. ATP + L-Glutamate <=> ADP + L-Glutamyl 5-phosphate (R00239, EC 2.7.2.11). Catalysed by glutamate 5-kinase: Lupro_10895.
2) L-Glutamyl 5-phosphate => L-Glutamate 5-semialdehyde. L-Glutamate 5-semialdehyde + Orthophosphate + NADP+ <=> L-Glutamyl 5-phosphate + NADPH + H+ (R03313, EC 1.2.1.41). Catalysed by glutamate-5-semialdehyde dehydrogenase: Lupro_10890.
3) L-Glutamate 5-semialdehyde <=> (S)-1-Pyrroline-5-carboxylate. L-Glutamate 5-semialdehyde <=> (S)-1-Pyrroline-5-carboxylate + H2O (R03314). Non-enzymatic.
4) (S)-1-Pyrroline-5-carboxylate <=> L-Proline. Reaction R01251 (Lupro_10880), as in step 3 of reaction sequence 1.

## Further reactions
- N4-Acetylaminobutanal => 4-Acetamidobutanoate. N4-Acetylaminobutanal + NAD+ + H2O <=> 4-Acetamidobutanoate + NADH + H+ (R05050, EC 1.2.1.3). Catalysed by aldehyde dehydrogenase (NAD+): Lupro_07170, Lupro_11150.
- L-Glutamate 5-semialdehyde => L-Glutamate. L-Glutamate 5-semialdehyde + NADP+ + H2O <=> L-Glutamate + NADPH + H+ (R13148, EC 1.2.1.88). Catalysed by 1-pyrroline-5-carboxylate dehydrogenase: Lupro_06965.
- L-Arginine => L-Ornithine. L-Arginine + H2O <=> L-Ornithine + Urea (R00551, EC 3.5.3.1). Catalysed by arginase: Lupro_04925.
- 4-Guanidinobutanamide => 4-Guanidinobutanoate. 4-Guanidinobutanamide + H2O <=> 4-Guanidinobutanoate + Ammonia (R03180, EC 3.5.1.4). Catalysed by amidase: Lupro_03810.
- 4-Aminobutyraldehyde => 4-Aminobutanoate. 4-Aminobutyraldehyde + NADP+ + H2O <=> 4-Aminobutanoate + NADPH + H+ (R01986, EC 1.2.1.3). Catalysed by aldehyde dehydrogenase (NAD+): Lupro_07170, Lupro_11150.
- 4-Aminobutyraldehyde => 4-Aminobutanoate. 4-Aminobutyraldehyde + NAD+ + H2O <=> 4-Aminobutanoate + NADH + H+ (R02549, EC 1.2.1.3). Catalysed by aldehyde dehydrogenase (NAD+): Lupro_07170, Lupro_11150.
- Putrescine => N-Acetylputrescine. Acetyl-CoA + Putrescine <=> CoA + N-Acetylputrescine (R01154, EC 2.3.1.57). Catalysed by diamine N-acetyltransferase: Lupro_00030.
- L-Glutamate 5-semialdehyde => L-Glutamate. L-Glutamate 5-semialdehyde + NAD+ + H2O <=> L-Glutamate + NADH + H+ (R00245, EC 1.2.1.88). Catalysed by 1-pyrroline-5-carboxylate dehydrogenase: Lupro_06965.
- (S)-1-Pyrroline-5-carboxylate => L-Glutamate. (S)-1-Pyrroline-5-carboxylate + NAD+ + 2 H2O <=> L-Glutamate + NADH + H+ (R00707, EC 1.2.1.88). Catalysed by 1-pyrroline-5-carboxylate dehydrogenase: Lupro_06965.
- L-1-Pyrroline-3-hydroxy-5-carboxylate => Hydroxyproline. Hydroxyproline + NAD+ <=> L-1-Pyrroline-3-hydroxy-5-carboxylate + NADH + H+ (R03291, EC 1.5.1.2). Catalysed by pyrroline-5-carboxylate reductase: Lupro_10880.
- L-1-Pyrroline-3-hydroxy-5-carboxylate => Hydroxyproline. Hydroxyproline + NADP+ <=> L-1-Pyrroline-3-hydroxy-5-carboxylate + NADPH + H+ (R03293, EC 1.5.1.2). Catalysed by pyrroline-5-carboxylate reductase: Lupro_10880.
- L-4-Hydroxyglutamate semialdehyde => L-erythro-4-Hydroxyglutamate. L-erythro-4-Hydroxyglutamate + NADH + H+ <=> L-4-Hydroxyglutamate semialdehyde + NAD+ + H2O (R05051, EC 1.2.1.88). Catalysed by 1-pyrroline-5-carboxylate dehydrogenase: Lupro_06965.
- L-erythro-4-Hydroxyglutamate => (4R)-4-Hydroxy-2-oxoglutarate. L-erythro-4-Hydroxyglutamate + 2-Oxoglutarate <=> (4R)-4-Hydroxy-2-oxoglutarate + L-Glutamate (R05052, EC 2.6.1.1). Catalysed by aspartate aminotransferase: Lupro_03375, Lupro_06985.
- L-1-Pyrroline-3-hydroxy-5-carboxylate => L-erythro-4-Hydroxyglutamate. L-1-Pyrroline-3-hydroxy-5-carboxylate + NAD+ + 2 H2O <=> L-erythro-4-Hydroxyglutamate + NADH + H+ (R04444, EC 1.2.1.88). Catalysed by 1-pyrroline-5-carboxylate dehydrogenase: Lupro_06965.
- L-1-Pyrroline-3-hydroxy-5-carboxylate => L-erythro-4-Hydroxyglutamate. L-1-Pyrroline-3-hydroxy-5-carboxylate + NADP+ + 2 H2O <=> L-erythro-4-Hydroxyglutamate + NADPH + H+ (R04445, EC 1.2.1.88). Catalysed by 1-pyrroline-5-carboxylate dehydrogenase: Lupro_06965.

This pathway is Arginine and proline metabolism - Lutibacter profundi.
KEGG pathway lut00330
Class: Metabolism > Amino acid metabolism

## Modules complete in this genome
- Proline biosynthesis, glutamate => proline (M00015)
- Proline degradation, proline => glutamate (M00970)
- Proline metabolism (M00972)
